Organism: Caballeronia ptereochthonis. Proteins placed by automatic annotation (unreviewed entries).

Sub-pathway: glycolate from 2-phosphoglycolate
Step 1 of 1: phosphoglycolate phosphatase (EC 3.1.3.18). Genes: AWB83_01830 (A0A158AH31), AWB83_06161 (A0A158E1U6)
  2-phosphoglycolate + H2O = glycolate + phosphate [RHEA:14369]

Pathway: glycolate biosynthesis (organic acid metabolism) in Caballeronia ptereochthonis.
